Carbohydrate-active enzymes of one genome, by CAZy family (locus or protein name [GenBank protein]).
Glycoside Hydrolases (GH) in 50 proteins; GlycosylTransferases (GT) in 47 proteins; Carbohydrate Esterases (CE) in 3 proteins; Carbohydrate-Binding Modules (CBM) in 12 proteins

GH1 (2): A6V92_15355 [ANU90612.1]; A6V92_18960 [ANU91289.1]
GH3 (2): A6V92_11225 [ANU89836.1]; A6V92_06310 [ANU88919.1]
GH4 (2): A6V92_21510 [ANU91750.1]; A6V92_06885 [ANU89025.1]
GH8 (1): A6V92_18160 [ANU91134.1]
GH13 (4): A6V92_10185 [ANU89638.1]; A6V92_18410 [ANU91181.1]; A6V92_08120 [ANU89257.1]; A6V92_22195 [ANU91878.1]
GH18+CBM5 (1): A6V92_00090 [ANU87763.1]
GH19 (1): A6V92_09725 (fragment) [ANU89553.1]
GH19+CBM73 (1): A6V92_01235 [ANU87982.1]
GH23 (6): A6V92_22845 [ANU91996.1]; A6V92_13295 [ANU90226.1]; A6V92_14370 [ANU90423.1]; A6V92_15665 [ANU90670.1]; A6V92_09360 (EmtA) [ANU89489.1]; A6V92_21090 [ANU91667.1]
GH23+CBM50+CBM50 (1): A6V92_01370 [ANU88003.1]
GH24 (3): A6V92_18100 (fragment) [ANU91123.1]; A6V92_01855 [ANU88094.1]; A6V92_05390 [ANU88749.1]
GH31 (3): A6V92_18835 [ANU91266.1]; A6V92_20110 [ANU91488.1]; A6V92_00200 [ANU87784.1]
GH33 (1): A6V92_06560 [ANU88963.1]
GH37 (2): A6V92_18090 [ANU91121.1]; A6V92_09345 [ANU89486.1]
GH43 (1): A6V92_00740 [ANU87887.1]
GH73 (2): A6V92_06170 [ANU88892.1]; A6V92_18400 [ANU91180.1]
GH77 (1): A6V92_17655 [ANU91038.1]
GH90 (1): A6V92_01960 [ANU88114.1]
GH102 (1): A6V92_14970 [ANU90541.1]
GH103 (1): A6V92_14135 [ANU90377.1]
GH105 (1): A6V92_09935 [ANU89592.1]
GH108 (1): A6V92_00080 [ANU87761.1]
GH127 (1): A6V92_18485 [ANU91196.1]
GH186 (2): A6V92_06010 (MdoG) [ANU88861.1]; A6V92_08445 (MdoD) [ANU89318.1]
GHnc (3): A6V92_23035 [ANU92201.1]; A6V92_19090 [ANU91315.1]; A6V92_06260 [ANU88910.1]
GT1 (1): A6V92_13830 [ANU90323.1]
GT2 (13): A6V92_10815 [ANU89756.1]; A6V92_10825 [ANU89758.1]; A6V92_11885 [ANU89958.1]; A6V92_03145 [ANU88338.1]; A6V92_01970 [ANU88116.1]; A6V92_10965 [ANU89785.1]; A6V92_21025 [ANU91654.1]; A6V92_10945 [ANU89781.1]; A6V92_18625 [ANU91224.1]; A6V92_18170 (BcsA) [ANU91136.1]; A6V92_03985 [ANU88493.1]; A6V92_06015 [ANU88862.1]; A6V92_03965 [ANU88489.1]
GT4 (8): A6V92_10955 [ANU89783.1]; A6V92_18700 [ANU91239.1]; A6V92_10820 [ANU89757.1]; A6V92_10890 [ANU89770.1]; A6V92_18660 [ANU91231.1]; A6V92_18685 [ANU91236.1]; A6V92_03970 [ANU88490.1]; A6V92_10920 [ANU89776.1]
GT5 (1): A6V92_17760 [ANU91058.1]
GT8 (2): A6V92_18675 [ANU91234.1]; A6V92_18680 [ANU91235.1]
GT9 (3): A6V92_18650 [ANU91229.1]; A6V92_18645 [ANU91228.1]; A6V92_18705 [ANU91240.1]
GT19 (1): A6V92_01215 [ANU87978.1]
GT20 (1): A6V92_10020 [ANU89609.1]
GT26 (1): A6V92_19710 [ANU91422.1]
GT28 (1): A6V92_00635 [ANU87866.1]
GT30 (1): A6V92_18710 [ANU91241.1]
GT35 (2): A6V92_17660 [ANU91039.1]; A6V92_17755 [ANU91057.1]
GT51 (4): A6V92_17555 [ANU91019.1]; A6V92_16715 [ANU90863.1]; A6V92_13115 [ANU90192.1]; A6V92_01020 [ANU87939.1]
GT56 (1): A6V92_19700 [ANU91420.1]
GT73 (1): A6V92_18665 [ANU91232.1]
GT83 (1): A6V92_11900 [ANU89961.1]
GT119 (2): A6V92_00630 [ANU87865.1]; A6V92_03550 [ANU88417.1]
GT120 (1): A6V92_19705 [ANU91421.1]
GT121 (1): A6V92_18655 [ANU91230.1]
GTnc (1): A6V92_03990 [ANU88494.1]
CE8 (1): A6V92_04325 [ANU88546.1]
CE9 (1): A6V92_03775 [ANU88452.1]
CE11 (1): A6V92_00665 [ANU87872.1]
CBM34+GH13 (1): A6V92_02370 [ANU88192.1]
CBM48+GH13 (4): A6V92_08115 [ANU89256.1]; A6V92_17770 [ANU91060.1]; A6V92_08125 [ANU89258.1]; A6V92_17775 [ANU91061.1]
CBM50 (4): A6V92_14610 (NlpD) [ANU90470.1]; A6V92_09830 [ANU89571.1]; A6V92_13945 [ANU90345.1]; A6V92_15285 [ANU92126.1]

Together, these records describe Salmonella enterica subsp. enterica serovar Heidelberg SH12-003.